Pathway: Amino sugar and nucleotide sugar metabolism - Tateyamaria omphalii
KEGG pathway tom00520
Organism: Tateyamaria omphalii (Prokaryotes > Bacteria > Alphaproteobacteria > Tateyamaria)
Genes are placed on KEGG's reference pathway by orthology. The organism may not use every step.
Class: Metabolism > Glycan biosynthesis and metabolism

UDP-MurNAc biosynthesis, Fru-6P => UDP-MurNAc (module M00995, complete in this genome)
Step 1: D-Fructose 6-phosphate => D-Glucosamine 6-phosphate. L-Glutamine + D-Fructose 6-phosphate <=> L-Glutamate + D-Glucosamine 6-phosphate (R00768, EC 2.6.1.16). Catalysed by glutamine---fructose-6-phosphate transaminase (isomerizing): BWR18_08875.
Step 2: D-Glucosamine 6-phosphate <=> alpha-D-Glucosamine 1-phosphate. alpha-D-Glucosamine 1-phosphate <=> D-Glucosamine 6-phosphate (R02060, EC 5.4.2.10). Catalysed by phosphoglucosamine mutase: BWR18_04960.
Step 3: alpha-D-Glucosamine 1-phosphate => N-Acetyl-alpha-D-glucosamine 1-phosphate. Acetyl-CoA + alpha-D-Glucosamine 1-phosphate <=> CoA + N-Acetyl-alpha-D-glucosamine 1-phosphate (R05332, EC 2.3.1.157). Catalysed by bifunctional UDP-N-acetylglucosamine pyrophosphorylase / glucosamine-1-phosphate N-acetyltransferase: BWR18_08870.
Step 4: N-Acetyl-alpha-D-glucosamine 1-phosphate => UDP-N-acetyl-alpha-D-glucosamine. UTP + N-Acetyl-alpha-D-glucosamine 1-phosphate <=> Diphosphate + UDP-N-acetyl-alpha-D-glucosamine (R00416, EC 2.7.7.23). Catalysed by bifunctional UDP-N-acetylglucosamine pyrophosphorylase / glucosamine-1-phosphate N-acetyltransferase: BWR18_08870.
Step 5: UDP-N-acetyl-alpha-D-glucosamine => UDP-N-acetyl-3-(1-carboxyvinyl)-D-glucosamine. Phosphoenolpyruvate + UDP-N-acetyl-alpha-D-glucosamine <=> UDP-N-acetyl-3-(1-carboxyvinyl)-D-glucosamine + Orthophosphate (R00660, EC 2.5.1.7). Catalysed by UDP-N-acetylglucosamine 1-carboxyvinyltransferase: BWR18_00330.
Step 6: UDP-N-acetyl-3-(1-carboxyvinyl)-D-glucosamine => UDP-N-acetylmuramate. UDP-N-acetylmuramate + NAD+ <=> UDP-N-acetyl-3-(1-carboxyvinyl)-D-glucosamine + NADH + H+ (R03191, EC 1.3.1.98). Catalysed by UDP-N-acetylmuramate dehydrogenase: BWR18_09185. Alternatively: UDP-N-acetylmuramate + NADP+ <=> UDP-N-acetyl-3-(1-carboxyvinyl)-D-glucosamine + NADPH + H+ (R03192, EC 1.3.1.98). Catalysed by UDP-N-acetylmuramate dehydrogenase: BWR18_09185.

UDP-Glc biosynthesis, Glc => UDP-Glc (module M00549, complete in this genome)
Step 1: alpha-D-Glucose => alpha-D-Glucose 6-phosphate. ATP + alpha-D-Glucose <=> ADP + alpha-D-Glucose 6-phosphate (R01786, EC 2.7.1.2). Catalysed by glucokinase: BWR18_00540.
Step 2: alpha-D-Glucose 6-phosphate <=> D-Glucose 1-phosphate. D-Glucose 1-phosphate <=> alpha-D-Glucose 6-phosphate (R00959, EC 5.4.2.2). Catalysed by phosphoglucomutase: BWR18_18845; phosphomannomutase / phosphoglucomutase: BWR18_01275.
Step 3: D-Glucose 1-phosphate <=> UDP-glucose. UTP + D-Glucose 1-phosphate <=> Diphosphate + UDP-glucose (R00289, EC 2.7.7.9). Catalysed by UTP--glucose-1-phosphate uridylyltransferase: BWR18_16865.

GDP-Man biosynthesis, Fru-6P => GDP-Man (module M01000, complete in this genome)
Step 1: D-Fructose 6-phosphate <=> D-Mannose 6-phosphate. D-Mannose 6-phosphate <=> D-Fructose 6-phosphate (R00772, EC 5.3.1.8). Catalysed by mannose-1-phosphate guanylyltransferase / mannose-6-phosphate isomerase: BWR18_20760, BWR18_21170.
Step 2: D-Mannose 6-phosphate <=> D-Mannose 1-phosphate (R01818, EC 5.4.2.8). Catalysed by phosphomannomutase / phosphoglucomutase: BWR18_01275.
Step 3: D-Mannose 1-phosphate <=> GDP-mannose. GTP + D-Mannose 1-phosphate <=> Diphosphate + GDP-mannose (R00885, EC 2.7.7.13). Catalysed by mannose-1-phosphate guanylyltransferase / mannose-6-phosphate isomerase: BWR18_20760, BWR18_21170.

UDP-GlcA/GalA biosynthesis, UDP-Glc => UDP-GlcA => UDP-GalA (module M00999, complete in this genome)
Step 1: UDP-glucose => UDP-glucuronate. UDP-glucose + H2O + 2 NAD+ <=> UDP-glucuronate + 2 NADH + 2 H+ (R00286, EC 1.1.1.22). Catalysed by UDPglucose 6-dehydrogenase: BWR18_21185.
Step 2: UDP-glucuronate <=> UDP-D-galacturonate (R01385, EC 5.1.3.6). Catalysed by UDP-glucuronate 4-epimerase: BWR18_21180.

UDP-MurNAc biosynthesis, anhMurNAc => UDP-MurNAc (module M00996, partly present)
Step 1: 1,6-Anhydro-N-acetyl-beta-muramate => N-Acetylmuramic acid 6-phosphate. ATP + 1,6-Anhydro-N-acetyl-beta-muramate + H2O <=> ADP + N-Acetylmuramic acid 6-phosphate (R12755, EC 2.7.1.170). Catalysed by anhydro-N-acetylmuramic acid kinase: BWR18_06200.
Step 2: N-Acetylmuramic acid 6-phosphate => N-Acetylmuramate. Reaction R11785. No gene is listed for this step.
Step 3: N-Acetylmuramate => N-Acetylmuramic acid alpha-1-phosphate. N-Acetylmuramate + ATP <=> N-Acetylmuramic acid alpha-1-phosphate + ADP (R11024, EC 2.7.1.221). Catalysed by N-acetylmuramate 1-kinase: BWR18_16450.
Step 4: N-Acetylmuramic acid alpha-1-phosphate => UDP-N-acetylmuramate. N-Acetylmuramic acid alpha-1-phosphate + UTP <=> UDP-N-acetylmuramate + Diphosphate (R11025, EC 2.7.7.99). Catalysed by N-acetyl-alpha-D-muramate 1-phosphate uridylyltransferase: BWR18_16455.

Further reactions
UDP-glucose <=> UDP-alpha-D-galactose (R00291, EC 5.1.3.2). Catalysed by UDP-glucose 4-epimerase: BWR18_16870.
N-Acetyl-D-glucosamine => N-Acetyl-alpha-D-glucosamine 1-phosphate. N-Acetyl-D-glucosamine + ATP <=> N-Acetyl-alpha-D-glucosamine 1-phosphate + ADP (R08968, EC 2.7.1.162, 2.7.1.-). Catalysed by N-acetylmuramate 1-kinase: BWR18_16450.
Chitobiose => N-Acetyl-D-glucosamine. Chitobiose + H2O <=> 2 N-Acetyl-D-glucosamine (R00022, EC 3.2.1.52). Catalysed by beta-N-acetylhexosaminidase: BWR18_08110.
alpha-D-Glucose 6-phosphate <=> beta-D-Fructose 6-phosphate (R02740, EC 5.3.1.9). Catalysed by glucose-6-phosphate isomerase: BWR18_07565.
alpha-D-Glucose 6-phosphate <=> D-Fructose 6-phosphate (R13199, EC 5.3.1.9). Catalysed by glucose-6-phosphate isomerase: BWR18_07565.
D-Glucose 1-phosphate <=> ADP-glucose. ATP + D-Glucose 1-phosphate <=> Diphosphate + ADP-glucose (R00948, EC 2.7.7.27). Catalysed by glucose-1-phosphate adenylyltransferase: BWR18_18830.
D-Mannose => D-Mannose 6-phosphate. Protein N(pi)-phospho-L-histidine + D-Mannose <=> Protein histidine + D-Mannose 6-phosphate (R02630, EC 2.7.1.191). Catalysed by mannose PTS system EIIA component: BWR18_13540.
GDP-mannose => GDP-D-mannuronate. GDP-mannose + H2O + 2 NAD+ <=> GDP-D-mannuronate + 2 NADH + 2 H+ (R00880, EC 1.1.1.132). Catalysed by GDP-mannose 6-dehydrogenase: BWR18_20775.
D-Fructose => D-Fructose 6-phosphate. ATP + D-Fructose <=> ADP + D-Fructose 6-phosphate (R00760, EC 2.7.1.4). Catalysed by fructokinase: BWR18_00580.

Other genes on the map
BWR18_15515: oxidoreductase [K13020; EC 1.1.1.335]
BWR18_15490: Vi polysaccharide biosynthesis protein VipA/TviB [K02474; EC 1.1.1.136, 1.1.1.-]

Modules complete in this genome
UDP-Glc biosynthesis, Glc => UDP-Glc (M00549)
UDP-GlcNAc biosynthesis, prokaryotes, Fru-6P => UDP-GlcNAc (M00909)
UDP-MurNAc biosynthesis, Fru-6P => UDP-MurNAc (M00995)
UDP-GlcA/GalA biosynthesis, UDP-Glc => UDP-GlcA => UDP-GalA (M00999)
GDP-Man biosynthesis, Fru-6P => GDP-Man (M01000)
